NAD metabolism in Pantoea agglomerans 190
Subsystem of AGORA2 Pantoea agglomerans 190, a genome-scale metabolic model of Pantoea agglomerans 190, version 2.01. It holds 18 reactions and 14 genes.
Reactions are grouped by the subsystem they have in other AGORA2 strains.

1. L-aspartate oxidase (ASPO1), EC 1.4.3.16
   L-aspartate + H2O + O2 → Hydrogen peroxide + Ammonium + Oxaloacetate  (cytoplasm)
   Genes: Pantoea_agglomerans_190__.RAST.CDS.3735

2. L-aspartate oxidase (ASPO5), EC 1.4.3.16
   L-aspartate + Fumarate → H+ + Iminoaspartate + Succinate  (cytoplasm)

3. quinolinate synthase (QULNS), EC 4.1.99.-
   Dihydroxyacetone phosphate + Iminoaspartate → 2 H2O + phosphate + quinolinate(2-)  (cytoplasm)
   Genes: Pantoea_agglomerans_190__.RAST.CDS.1855

4. Nicotinate-Nucleotide Diphosphorylase (Carboxylating) (NNDPR), EC 2.4.2.19
   2 H+ + 5-Phospho-alpha-D-ribose 1-diphosphate + quinolinate(2-) → CO2 + Nicotinate D-ribonucleotide + Diphosphate  (cytoplasm)
   Genes: Pantoea_agglomerans_190__.RAST.CDS.1413

5. Nicotinate-Nucleotide Adenylyltransferase (NNATr), EC 2.7.7.1, 2.7.7.18
   ATP + H+ + Nicotinate D-ribonucleotide → Deamino-NAD+ + Diphosphate  (cytoplasm)
   Genes: Pantoea_agglomerans_190__.RAST.CDS.1788

6. NAD synthase (nh3) (NADS1), EC 6.3.1.5, 6.3.5.1
   ATP + Deamino-NAD+ + Ammonium → AMP + H+ + NAD+ + Diphosphate  (cytoplasm)
   Genes: Pantoea_agglomerans_190__.RAST.CDS.2455

7. Nicotinate-nucleotide dimethylbenzimidazole phosphoribosyltransferase (NNDMBRT), EC 2.4.2.21
   5,6-Dimethylbenzimidazole + Nicotinate D-ribonucleotide → N1-(5-Phospho-alpha-D-ribosyl)-5,6-dimethylbenzimidazole + H+ + Nicotinate  (cytoplasm)

8. NAPRTase (NAPRT), EC 2.4.2.11
   H+ + Nicotinate + 5-Phospho-alpha-D-ribose 1-diphosphate → Nicotinate D-ribonucleotide + Diphosphate  (cytoplasm)
   Genes: Pantoea_agglomerans_190__.RAST.CDS.2041

9. Nicotinate D-Ribonucleotide Phosphohydrolase (NT5C), EC 3.1.3.-, 3.1.3.5
   H2O + Nicotinate D-ribonucleotide → Nicotinate D-ribonucleoside + phosphate  (cytoplasm)
   Genes: Pantoea_agglomerans_190__.RAST.CDS.1702

10. nucleotide phosphatase (NP1_r), EC 2.4.2.1
   H+ + Nicotinate + alpha-D-Ribose 1-phosphate ⇌ Nicotinate D-ribonucleoside + phosphate  (cytoplasm)
   Genes: Pantoea_agglomerans_190__.RAST.CDS.4001

11. L-aspartate oxidase (ASPO6), EC 1.4.3.16
   L-aspartate + O2 → Hydrogen peroxide + H+ + Iminoaspartate  (cytoplasm)
   Genes: Pantoea_agglomerans_190__.RAST.CDS.3735

12. NAD Kinase (NADK), EC 2.7.1.23
   ATP + NAD+ → ADP + H+ + NADP+  (cytoplasm)
   Genes: Pantoea_agglomerans_190__.RAST.CDS.3741

13. NAD kinase (dTTP) (NADK2), EC 2.7.1.23
   dTTP + NAD+ → dTDP + H+ + NADP+  (cytoplasm)
   Genes: Pantoea_agglomerans_190__.RAST.CDS.3741

14. nicotinamide-nucleotide adenylyltransferase (NMNAT), EC 2.7.7.1, 2.7.7.18
   ATP + H+ + NMN → NAD+ + Diphosphate  (cytoplasm)
   Genes: Pantoea_agglomerans_190__.RAST.CDS.1309

15. NMN phosphatase (NMNPH), EC 3.1.3.2
   ADP + H+ + NMN → ATP + N-Ribosylnicotinamide  (cytoplasm)
   Genes: Pantoea_agglomerans_190__.RAST.CDS.1309

16. Purine-Nucleoside Phosphorylase (PNP), EC 2.4.2.-, 2.4.2.1
   phosphate + N-Ribosylnicotinamide ⇌ H+ + Nicotinamide + alpha-D-Ribose 1-phosphate  (cytoplasm)
   Genes: Pantoea_agglomerans_190__.RAST.CDS.4001

17. nicotinamidase (NNAM), EC 3.5.1.19
   H2O + Nicotinamide → Nicotinate + Ammonium  (cytoplasm)
   Genes: Pantoea_agglomerans_190__.RAST.CDS.2948

18. NAD(P) transhydrogenase (B-specific) (THD1), EC 1.6.1.1
   NAD+ + NADPH ⇌ NADH + NADP+  (cytoplasm)
   Genes: Pantoea_agglomerans_190__.RAST.CDS.4531 or Pantoea_agglomerans_190__.RAST.CDS.2780 or Pantoea_agglomerans_190__.RAST.CDS.2779